Vibrio vulnificus FORC_077
==========================

Carbohydrate-active enzymes of this genome, by CAZy family (locus or protein name [GenBank protein]).
Taxonomy ID: 672
Lineage: cellular organisms; Bacteria; Pseudomonadati; Pseudomonadota; Gammaproteobacteria; Vibrionales; Vibrionaceae; Vibrio
Glycoside Hydrolases (GH) in 55 proteins; GlycosylTransferases (GT) in 31 proteins; Polysaccharide Lyases (PL) in 2 proteins; Carbohydrate Esterases (CE) in 6 proteins; Auxiliary Activitys (AA) in 2 proteins; Carbohydrate-Binding Modules (CBM) in 23 proteins

GH1
  FORC77_4449 (fragment) [QBH30172.1]
  FORC77_4450 (fragment) [QBH30173.1]
GH2
  FORC77_0656 [QBH26379.1]
  FORC77_2975 [QBH28698.1]
  FORC77_2940 [QBH28663.1]
GH3
  FORC77_2917 [QBH28640.1]
  FORC77_2351 [QBH28074.1]
GH4
  FORC77_0409 [QBH26132.1]
  FORC77_4200 [QBH29923.1]
GH9
  FORC77_0558 [QBH26281.1]
GH13
  FORC77_3197 [QBH28920.1]
  FORC77_4366 [QBH30089.1]
  FORC77_3615 (fragment) [QBH29338.1]
  FORC77_4051 [QBH29774.1]
  FORC77_3614 (fragment) [QBH29337.1]
  FORC77_2192 [QBH27915.1]
  FORC77_3499 [QBH29222.1]
GH13+CBM69
  FORC77_3016 [QBH28739.1]
GH16
  FORC77_2914 [QBH28637.1]
GH17
  FORC77_2913 [QBH28636.1]
GH18
  FORC77_3754 [QBH29477.1]
GH18+CBM5
  FORC77_4354 [QBH30077.1]
GH20
  FORC77_0556 [QBH26279.1]
  FORC77_3793 [QBH29516.1]
  FORC77_2153 [QBH27876.1]
GH23
  FORC77_0418 [QBH26141.1]
  FORC77_2237 [QBH27960.1]
  FORC77_2345 [QBH28068.1]
GH23+CBM50+CBM50+CBM50
  FORC77_0766 [QBH26489.1]
GH36
  FORC77_1725 [QBH27448.1]
  FORC77_2944 [QBH28667.1]
GH63
  FORC77_0652 [QBH26375.1]
GH73
  FORC77_2128 [QBH27851.1]
GH77
  FORC77_4402 [QBH30125.1]
GH88
  FORC77_4241 [QBH29964.1]
GH94
  FORC77_0555 [QBH26278.1]
GH102
  FORC77_0688 [QBH26411.1]
GH103
  FORC77_2040 [QBH27763.1]
GH112
  FORC77_4240 [QBH29963.1]
GH133
  FORC77_4364 [QBH30087.1]
GH149
  FORC77_4459 [QBH30182.1]
GH154
  FORC77_4253 [QBH29976.1]
GHnc
  FORC77_0506 [QBH26229.1]
  FORC77_3833 [QBH29556.1]
  FORC77_1466 [QBH27189.1]
  FORC77_1827 [QBH27550.1]
  FORC77_2184 [QBH27907.1]
GT1
  FORC77_2527 [QBH28250.1]
GT2
  FORC77_2652 (fragment) [QBH28375.1]
  FORC77_1530 [QBH27253.1]
  FORC77_2703 [QBH28426.1]
  FORC77_2024 [QBH27747.1]
  FORC77_2647 [QBH28370.1]
  FORC77_1144 [QBH26867.1]
GT4
  FORC77_1523 [QBH27246.1]
  FORC77_1522 [QBH27245.1]
  FORC77_3154 [QBH28877.1]
  FORC77_1145 [QBH26868.1]
  FORC77_1529 [QBH27252.1]
  FORC77_1146 [QBH26869.1]
  FORC77_1521 [QBH27244.1]
  FORC77_2650 [QBH28373.1]
  FORC77_3156 [QBH28879.1]
GT5
  FORC77_0974 [QBH26697.1]
GT9
  FORC77_2702 [QBH28425.1]
  FORC77_2704 [QBH28427.1]
  FORC77_2684 [QBH28407.1]
GT19
  FORC77_0757 [QBH26480.1]
GT28
  FORC77_2432 [QBH28155.1]
GT30
  FORC77_2685 [QBH28408.1]
GT35
  FORC77_4401 [QBH30124.1]
GT51
  FORC77_0305 [QBH26028.1]
  FORC77_0542 [QBH26265.1]
GT119
  FORC77_2433 [QBH28156.1]
  FORC77_2183 [QBH27906.1]
GT121
  FORC77_1525 [QBH27248.1]
GT129
  FORC77_2651 [QBH28374.1]
GTnc
  FORC77_1527 [QBH27250.1]
PL8
  FORC77_4239 [QBH29962.1]
PL8+CBM96
  FORC77_4258 [QBH29981.1]
CE4+CBM12+CBM12
  FORC77_0405 [QBH26128.1]
CE9
  FORC77_4169 [QBH29892.1]
  FORC77_3899 [QBH29622.1]
  FORC77_2088 [QBH27811.1]
CE11
  FORC77_2427 [QBH28150.1]
CEnc
  FORC77_3976 [QBH29699.1]
AA10+CBM5
  FORC77_4409 [QBH30132.1]
AA10+CBM73
  FORC77_3296 [QBH29019.1]
CBM5
  FORC77_3974 [QBH29697.1]
CBM5+CBM73
  FORC77_1580 [QBH27303.1]
CBM5+CBM73+GH18
  FORC77_0717 [QBH26440.1]
CBM5+GH18
  FORC77_3462 [QBH29185.1]
CBM5+GH19
  FORC77_2279 [QBH28002.1]
CBM13
  FORC77_3619 [QBH29342.1]
CBM34+GH13
  FORC77_1066 [QBH26789.1]
CBM48+GH13
  FORC77_4361 [QBH30084.1]
  FORC77_4368 [QBH30091.1]
  FORC77_4403 [QBH30126.1]
CBM50
  FORC77_0490 [QBH26213.1]
  FORC77_2845 [QBH28568.1]
CBM50+CBM50+CBM50
  FORC77_0227 [QBH25950.1]
CBM73+GH18
  FORC77_1180 [QBH26903.1]